A KEGG organism pathway
Organism: Bacillus methanolicus (Prokaryotes > Bacteria > Bacilli > Bacillus)
The steps and any description are KEGG's general ones. This genome's genes are matched to them by orthology.

[Reaction sequence 1]
1. L-Glutamate => N-Acetyl-L-glutamate. Acetyl-CoA + L-Glutamate <=> CoA + N-Acetyl-L-glutamate (R00259, EC 2.3.1.1). Catalysed by glutamate N-acetyltransferase / amino-acid N-acetyltransferase: argJ (BMMGA3_04425).
2. N-Acetyl-L-glutamate => N-Acetyl-L-glutamate 5-phosphate. ATP + N-Acetyl-L-glutamate <=> ADP + N-Acetyl-L-glutamate 5-phosphate (R02649, EC 2.7.2.8). Catalysed by acetylglutamate kinase: argB (BMMGA3_04430).
3. N-Acetyl-L-glutamate 5-phosphate => N-Acetyl-L-glutamate 5-semialdehyde. N-Acetyl-L-glutamate 5-semialdehyde + Orthophosphate + NADP+ <=> N-Acetyl-L-glutamate 5-phosphate + NADPH + H+ (R03443, EC 1.2.1.38). Catalysed by N-acetyl-gamma-glutamyl-phosphate reductase: argC (BMMGA3_04420).
4. N-Acetyl-L-glutamate 5-semialdehyde => N-Acetylornithine. N-Acetylornithine + 2-Oxoglutarate <=> N-Acetyl-L-glutamate 5-semialdehyde + L-Glutamate (R02283, EC 2.6.1.11). Catalysed by acetylornithine/N-succinyldiaminopimelate aminotransferase: argD (BMMGA3_04435).
5. N-Acetylornithine => L-Ornithine. N-Acetylornithine + H2O <=> Acetate + L-Ornithine (R00669, EC 3.5.1.16). Catalysed by acetylornithine deacetylase: yodQ (BMMGA3_10145). Alternatively: N-Acetylornithine + L-Glutamate <=> L-Ornithine + N-Acetyl-L-glutamate (R02282, EC 2.3.1.35). Catalysed by glutamate N-acetyltransferase / amino-acid N-acetyltransferase: argJ.

[Reaction sequence 2]
1. Carbamoyl phosphate + L-Ornithine => L-Citrulline. Carbamoyl phosphate + L-Ornithine <=> Orthophosphate + L-Citrulline (R01398, EC 2.1.3.3). Catalysed by ornithine carbamoyltransferase: argF (BMMGA3_04450).
2. L-Citrulline + L-Aspartate => N-(L-Arginino)succinate. ATP + L-Citrulline + L-Aspartate <=> AMP + Diphosphate + N-(L-Arginino)succinate (R01954, EC 6.3.4.5). Catalysed by argininosuccinate synthase: argG (BMMGA3_13170).
3. N-(L-Arginino)succinate => L-Arginine + Fumarate. N-(L-Arginino)succinate <=> Fumarate + L-Arginine (R01086, EC 4.3.2.1). Catalysed by argininosuccinate lyase: argH (BMMGA3_13165).

[Reaction sequence 3 (genes listed for only part of it)]
1. Ammonia => L-Glutamine. ATP + L-Glutamate + Ammonia <=> ADP + Orthophosphate + L-Glutamine (R00253, EC 6.3.1.2). Catalysed by glutamine synthetase: glnA (BMMGA3_06585).
2. L-Glutamine => Carbamoyl phosphate. 2 ATP + L-Glutamine + HCO3- + H2O <=> 2 ADP + Orthophosphate + L-Glutamate + Carbamoyl phosphate (R00575, EC 6.3.5.5). Catalysed by carbamoyl-phosphate synthase large subunit: pyrAB (BMMGA3_05805), carB (BMMGA3_04445); carbamoyl-phosphate synthase small subunit: pyrAA (BMMGA3_05800), carA (BMMGA3_04440).
3. Carbamoyl phosphate => L-Citrulline. Reaction R01398 (argF), as in step 1 of reaction sequence 2.
4. L-Citrulline => N-(L-Arginino)succinate. Reaction R01954 (argG), as in step 2 of reaction sequence 2.
5. N-(L-Arginino)succinate => L-Arginine. Reaction R01086 (argH), as in step 3 of reaction sequence 2.
6. L-Arginine => CO2 + Ammonia. Reaction R13308. No gene is listed for this step.

[Further reactions]
* N-Acetyl-L-citrulline => L-Citrulline. N-Acetyl-L-citrulline + H2O <=> Acetate + L-Citrulline (R09107, EC 3.5.1.16). Catalysed by acetylornithine deacetylase: yodQ.
* L-Arginine => L-Ornithine + Urea. L-Arginine + H2O <=> L-Ornithine + Urea (R00551, EC 3.5.3.1). Catalysed by arginase: rocF (BMMGA3_00985).
* L-Glutamate <=> Ammonia. L-Glutamate + NAD+ + H2O <=> 2-Oxoglutarate + Ammonia + NADH + H+ (R00243, EC 1.4.1.2). Catalysed by glutamate dehydrogenase: yweB (BMMGA3_10895).
* L-Glutamine => Ammonia. L-Glutamine + H2O <=> L-Glutamate + Ammonia (R00256, EC 3.5.1.2, 6.3.5.5). Catalysed by glutaminase: glsA (BMMGA3_08135); carbamoyl-phosphate synthase large subunit: pyrAB, carB; carbamoyl-phosphate synthase small subunit: pyrAA, carA; phosphoribosylformylglycinamidine synthase subunit PurQ / glutaminase: purQ (BMMGA3_01660).
* Urea => Ammonia + HCO3-. Urea + 2 H2O <=> HCO3- + 2 Ammonia (R13420, EC 3.5.1.5). Catalysed by urease subunit alpha: ureC (BMMGA3_15415); urease subunit beta: ureB (BMMGA3_15420); urease subunit gamma: BMMGA3_15425.
* 2-Oxoglutarate => L-Glutamate. L-Aspartate + 2-Oxoglutarate <=> Oxaloacetate + L-Glutamate (R00355, EC 2.6.1.1). Catalysed by aspartate aminotransferase: aspB (BMMGA3_10590).

Name of this pathway: Arginine biosynthesis - Bacillus methanolicus
KEGG pathway bmet00220
Class: Metabolism > Amino acid metabolism

[Modules complete in this genome]
* Ornithine biosynthesis, glutamate => ornithine (M00028)
* Arginine biosynthesis, ornithine => arginine (M00844)
